Teichoic acid biosynthesis in Paenibacillus donghaensis

Class: Cell wall biogenesis. Proteins placed by automatic annotation (unreviewed entries).

Member: N-acetylglucosaminyldiphosphoundecaprenol N-acetyl-beta-D-mannosaminyltransferase (EC 2.4.1.187). Genes: B9T62_29440 (A0A2Z2KZZ7)
  UDP-N-acetyl-alpha-D-mannosamine + N-acetyl-alpha-D-glucosaminyl-di-trans,octa-cis-undecaprenyl diphosphate = N-acetyl-beta-D-mannosaminyl-(1->4)-N-acetyl-alpha-D-glucosaminyl di-trans,octa-cis-undecaprenyl diphosphate + UDP + H(+) [RHEA:16053]
